Organism: Arthrobacter livingstonensis. Proteins placed by automatic annotation (unreviewed entries).

Member: glycerol-3-phosphate dehydrogenase [NAD(P)(+)] (EC 1.1.1.94); glycerol-3-phosphate dehydrogenase (NAD(+)) (EC 1.1.1.8). Genes: gpsA (CVV68_05765, A0A2V5LAV9)
  sn-glycerol 3-phosphate + NAD(+) = dihydroxyacetone phosphate + NADH + H(+) [RHEA:11092]
  sn-glycerol 3-phosphate + NADP(+) = dihydroxyacetone phosphate + NADPH + H(+) [RHEA:11096]

Pathway: glycerophospholipid metabolism (membrane lipid metabolism) in Arthrobacter livingstonensis.
